L-lysine biosynthesis via DAP pathway in Anaerosporobacter mobilis DSM 15930

Class: Amino-acid biosynthesis. Proteins placed by automatic annotation (unreviewed entries).

Sub-pathway: (S)-tetrahydrodipicolinate from L-aspartate
Step 1 of 4: aspartate kinase (EC 2.7.2.4). Genes: SAMN02746066_02163 (A0A1M7J6C8)
  L-aspartate + ATP = 4-phospho-L-aspartate + ADP [RHEA:23776]
Step 3 of 4: 4-hydroxy-tetrahydrodipicolinate synthase (EC 4.3.3.7). Genes: dapA (SAMN02746066_03032, A0A1M7L2Q7)
  L-aspartate 4-semialdehyde + pyruvate = (2S,4S)-4-hydroxy-2,3,4,5-tetrahydrodipicolinate + H2O + H(+) [RHEA:34171]
Step 4 of 4: 4-hydroxy-tetrahydrodipicolinate reductase (EC 1.17.1.8). Genes: dapB (SAMN02746066_03031, A0A1M7L4G6)
  (S)-2,3,4,5-tetrahydrodipicolinate + NADP(+) + H2O = (2S,4S)-4-hydroxy-2,3,4,5-tetrahydrodipicolinate + NADPH + H(+) [RHEA:35331]
  (S)-2,3,4,5-tetrahydrodipicolinate + NAD(+) + H2O = (2S,4S)-4-hydroxy-2,3,4,5-tetrahydrodipicolinate + NADH + H(+) [RHEA:35323]

Sub-pathway: LL-2,6-diaminopimelate from (S)-tetrahydrodipicolinate (aminotransferase route)
Step 1 of 1: LL-diaminopimelate aminotransferase (EC 2.6.1.83). Genes: dapL (SAMN02746066_03477, A0A1M7LWV2)
  (2S,6S)-2,6-diaminopimelate + 2-oxoglutarate = (S)-2,3,4,5-tetrahydrodipicolinate + L-glutamate + H2O + H(+) [RHEA:23988]

Sub-pathway: DL-2,6-diaminopimelate from LL-2,6-diaminopimelate
Step 1 of 1: diaminopimelate epimerase (EC 5.1.1.7). Genes: dapF (SAMN02746066_00318, A0A1M7F014), dapF (SAMN02746066_00555, A0A1M7FCG4)
  (2S,6S)-2,6-diaminopimelate = meso-2,6-diaminopimelate [RHEA:15393]
